nps
Organism: Xenopus tropicalis

Receptors in cell-cell communication lists:
- npsr1: listed by ConnectomeDB2025; inferred from the human pair; PMID 15312648